# Lipid metabolism > lipid degradation > fatty acid degradation > peroxisomal long-chain acyl-CoA synthetase (LACS6/7)

Organism: Trochodendron aralioides
Source: MapMan bin assignment (PLAZA 5.0)

Genes assigned to this bin (2):
- TAR362G1311
- TAR636G3478

Identifier: 5.7.3.1
Parent bin: Lipid metabolism > lipid degradation > fatty acid degradation
